MapMan bin: Cell wall organisation > pectin > modification and degradation > pectate lyase
Species: Pisum sativum
Database: MapMan bin assignment (PLAZA 5.0)
Identifier: 21.3.5.2
Parent bin: Cell wall organisation > pectin > modification and degradation

Genes assigned to this bin (6):
- Psat1g178840
- Psat2g162520
- Psat3g039880
- Psat5g140520
- Psat6g021040
- Psat6g021080
